Gut microbiome atlas model msp_1153: Steroid hormone biosynthesis
Organism: Dialister sp. UBA1703 (metagenomic species pangenome msp_1153)
10 reactions.
The model file names no subsystems; reactions are grouped by the subsystem or pathway that their identifiers have in BiGG, VMH, KEGG or MetaCyc, so a group may be only a fragment of its pathway.

1. 3beta-Hydroxyandrost-5-en-17-one 3-sulfate sulfohydrolase, EC 3.1.6.2
   H2O + Dehydroepiandrosterone sulfate → Sulfate + H+ + DHA  (cytosol)

2. Cholesterol-sulfate sulfohydrolase, EC 3.1.6.2
   Sulfate + Cholesterol ⇌ H2O + Cholesterol sulfate  (cytosol)

3. Pregnenolone-sulfate sulfohydrolase, EC 3.1.6.2
   Sulfate + Pregnenolone ⇌ H2O + Pregnenolone sulfate  (cytosol)

4. Estrone 3-sulfate sulfohydrolase, EC 3.1.6.1
   H2O + Estrone 3-sulfate → Sulfate + H+ + Estrone  (cytosol)

5. rxn03258, EC 2.1.1.6
   S-Adenosyl-L-methionine + 2-Hydroxyestrone → S-Adenosyl-homocysteine + H+ + 2-Methoxyestrone  (cytosol)

6. rxn03260, EC 2.1.1.-
   S-Adenosyl-L-methionine + 2-OH-Estradiol → S-Adenosyl-homocysteine + H+ + 2-Methoxyestradiol-17beta  (cytosol)

7. Cortolone:NAD+ oxidoreductase, EC 1.1.1.53
   NADH + H+ + Urocortisone → NAD + Cortolone  (cytosol)

8. Cortol:NAD+ oxidoreductase, EC 1.1.1.53
   NADH + H+ + Urocortisol → NAD + Cortol  (cytosol)

9. 3alpha,20alpha,21-Trihydroxy-5beta-pregnane-11-one:NAD+, EC 1.1.1.53
   NADH + H+ + 5beta-Pregnane-3alpha,21-diol-11,20-dione → NAD + 3alpha,20alpha,21-Trihydroxy-5beta-pregnane-11-one  (cytosol)

10. Pregnanediol:NAD+ oxidoreductase, EC 1.1.1.53
   NADH + H+ + 3alpha-Hydroxy-5beta-pregnane-20-one → NAD + Diol  (cytosol)